Gut microbiome atlas model msp_0702: Peptidoglycan biosynthesis
Organism: unclassified Barnesiellaceae (metagenomic species pangenome msp_0702)
9 reactions.
The model file names no subsystems; reactions are grouped by the subsystem or pathway that their identifiers have in BiGG, VMH, KEGG or MetaCyc, so a group may be only a fragment of its pathway.

reaction | equation | compartment | EC | gene rule | PMID
rxn03140: UDP-N-acetylmuramoyl-L-alanyl-D-glutamyl-L-lysine:alanyl-D-alanine | ATP + Ala-Ala + UDP-N-acetylmuramoyl-L-alanyl-D-glutamyl-L-lysine -> ADP + Phosphate + H+ + UDP-N-acetylmuramoyl-L-alanyl-D-glutamyl-L-lysyl-D-alanyl-D-alanine | cytosol | 6.3.2.10 | - | -
rxn03141: UDP-N-acetylmuramoyl-L-alanyl-D-glutamyl-L-lysine:alanyl-D-alanine | ATP + Ala-Ala + UDP-N-acetylmuramoyl-L-alanyl-gamma-D-glutamyl-L-lysine -> ADP + Phosphate + H+ + UDPMurAc(oyl-L-Ala-D-gamma-Glu-L-Lys-D-Ala-D-Ala) | cytosol | 6.3.2.10 | - | -
rxn03903: UDPMurAc(oyl-L-Ala-D-gamma-Glu-L-Lys-D-Ala-D-Ala):undecaprenyl- | Undecaprenylphosphate + UDPMurAc(oyl-L-Ala-D-gamma-Glu-L-Lys-D-Ala-D-Ala) <-> UMP + MurAc(oyl-L-Ala-D-gamma-Glu-L-Lys-D-Ala-D-Ala)-diphospho- undecaprenol | cytosol | 2.7.8.13 | - | -
rxn03904: UDPMurAc(oyl-L-Ala-D-gamma-Glu-L-Lys-D-Ala-D-Ala):undecaprenyl- | Undecaprenylphosphate + UDP-N-acetylmuramoyl-L-alanyl-D-glutamyl-6-carboxy-L-lysyl-D-alanyl- D-alanine <-> UMP + Undecaprenyl-diphospho-N-acetylmuramoyl-L-alanyl-D-glutamyl-meso-2-6-diaminopimeloyl-D-alanyl-D-alanine | cytosol | 2.7.8.13 | - | -
rxn03408: UDP-N-acetylglucosamine-N-acetylmuramyl-(pentapeptide)pyrophosphoryl-undecaprenol N-acetylglucosamine transferase | UDP-N-acetylglucosamine + Undecaprenyl-diphospho-N-acetylmuramoyl-L-alanyl-D-glutamyl-meso-2-6-diaminopimeloyl-D-alanyl-D-alanine <-> UDP + Undecaprenyl-diphospho-N-acetylmuramoyl--N-acetylglucosamine-L-ala-D-glu-meso-2-6-diaminopimeloyl-D-ala-D-ala | cytosol | 2.4.1.227 | - | -
rxn03933: UDP-N-acetylglucosamine-N-acetylmuramyl-(pentapeptide)pyrophosphoryl-undecaprenol N-acetylglucosamine transferase | UDP-N-acetylglucosamine + MurAc(oyl-L-Ala-D-gamma-Glu-L-Lys-D-Ala-D-Ala)-diphospho- undecaprenol <-> UDP + Undecaprenyl-diphospho-N-acetylmuramoyl-(N-acetylglucosamine)-L-alanyl-gamma-D-glutamyl-L-lysyl-D-alanyl-D-alanine | cytosol | 2.4.1.227 | - | -
rxn03407: Undecaprenyl-diphospho-N-acetylmuramoyl-(N-acetylglucosamine)- | ATP + NH3 + Undecaprenyl-diphospho-N-acetylmuramoyl-(N-acetylglucosamine)-L-alanyl-gamma-D-glutamyl-L-lysyl-D-alanyl-D-alanine -> ADP + Phosphate + H+ + Undecaprenyl-diphospho-N-acetylmuramoyl-(N-acetylglucosamine)-L-alanyl-D-isoglutaminyl-L-lysyl-D-alanyl-D-alanine | cytosol | 6.3.1.2 | - | -
rxn03901: Undecaprenyl-diphosphate phosphohydrolase | H2O + Bactoprenyl diphosphate -> Phosphate + H+ + Undecaprenylphosphate | cytosol | 3.6.1.27 | - | -
rxn14147: glycyl-tRNA:undecaprenyl-diphospho-N-acetylmuramoyl-(N-acetylglucosamine)-L-alanyl-D-isoglutaminyl-L-lysyl-(glycyl)-D-alanyl-D-alanine glycyltransferase | 2 Glycyl-tRNA(Gly) + Und-PP-MurNAc-(GlcNAc)-L-Ala-D-isoglutaminyl-L-Lys-(Gly)-D-Ala-D-Ala <-> 2 tRNA(Gly) + Und-PP-MurNAc-(GlcNAc)-L-Ala-D-isoglutaminyl-L-Lys-(Gly)3-D-Ala-D-Ala | cytosol | 2.3.2.- | - | -